Glyoxylate and dicarboxylate metabolism - Candidatus Bandiella numerosa
KEGG pathway bnu00630
Organism: Candidatus Bandiella numerosa (Prokaryotes > Bacteria > Alphaproteobacteria > Bandiella)
The steps and any description are KEGG's general ones. This genome's genes are matched to them by orthology.
Class: Metabolism > Carbohydrate metabolism

[Glyoxylate cycle (module M00012, partly present)]
1) Acetyl-CoA + Oxaloacetate <=> Citrate. Citrate + CoA <=> Acetyl-CoA + H2O + Oxaloacetate (R00351, EC 2.3.3.1). Catalysed by citrate synthase: N3Z17_00185.
2) Citrate <=> cis-Aconitate. Citrate <=> cis-Aconitate + H2O (R01325, EC 4.2.1.3). Catalysed by aconitate hydratase: acnA (N3Z17_01370).
3) cis-Aconitate <=> Isocitrate. Isocitrate <=> cis-Aconitate + H2O (R01900, EC 4.2.1.3). Catalysed by aconitate hydratase: acnA.
4) Isocitrate => Glyoxylate. Reaction R00479. No gene is listed for this step.
5) Acetyl-CoA + Glyoxylate => (S)-Malate. Reaction R00472 or R00473 then R10612. No gene is listed for this step.
6) (S)-Malate <=> Oxaloacetate. (S)-Malate + NAD+ <=> Oxaloacetate + NADH + H+ (R00342, EC 1.1.1.37). Catalysed by malate dehydrogenase: mdh (N3Z17_00645).

[Further reactions]
  Propanoyl-CoA => (S)-Methylmalonyl-CoA. ATP + Propanoyl-CoA + HCO3- <=> ADP + Orthophosphate + (S)-Methylmalonyl-CoA (R01859, EC 6.4.1.3). Catalysed by propionyl-CoA carboxylase alpha subunit: N3Z17_05980; propionyl-CoA carboxylase beta subunit: N3Z17_06730.
  Glycine => L-Serine. 5,10-Methylenetetrahydrofolate + Glycine + H2O <=> Tetrahydrofolate + L-Serine (R00945, EC 2.1.2.1). Catalysed by glycine hydroxymethyltransferase: N3Z17_03085.
  Glycine => Ammonia. Glycine + Tetrahydrofolate + NAD+ <=> 5,10-Methylenetetrahydrofolate + Ammonia + CO2 + NADH + H+ (R01221, EC 1.4.1.27). Catalysed by dihydrolipoyl dehydrogenase: lpdA (N3Z17_00440), lpdA (N3Z17_00510).
  L-Glutamate => L-Glutamine. ATP + L-Glutamate + Ammonia <=> ADP + Orthophosphate + L-Glutamine (R00253, EC 6.3.1.2). Catalysed by glutamine synthetase: N3Z17_00545.

[Compounds on the reference map, across all species]
Oxygen; CO2; Ammonia; Pyruvate; Acetyl-CoA; L-Glutamate; 2-Oxoglutarate; Hydrogen peroxide; Acetate; Oxaloacetate; Glycine; Succinate; Glyoxylate; Formate; L-Glutamine; L-Serine; Succinyl-CoA; Propanoyl-CoA; Glycerone phosphate; Butanoyl-CoA; (S)-Malate; Citrate; Glycolate; Hydroxypyruvate; 3-Phospho-D-glycerate; Oxalate; D-Glycerate; Glycolaldehyde; Isocitrate; Oxalyl-CoA; Acetoacetyl-CoA; cis-Aconitate; meso-Tartaric acid; 2-Phospho-D-glycerate; (S)-Methylmalonyl-CoA; Formyl-CoA; Crotonoyl-CoA; Pentanoyl-CoA; (R,R)-Tartaric acid; Dihydroxyfumarate; 2-Phosphoglycolate; 4-Hydroxy-2-oxoglutarate; 2-Hydroxy-3-oxopropanoate; D-Ribulose 1,5-bisphosphate; (R)-Methylmalonyl-CoA; Ethylene glycol; Mesaconate; 3-Ethylmalate; 3-Oxalomalate; 3-Propylmalate; Formyl phosphate; 2-Hydroxy-3-oxoadipate; 2-Hydroxy-3-oxosuccinate; trans-2,3-Epoxysuccinate; (R)-3-Hydroxybutanoyl-CoA; L-threo-3-Methylaspartate; L-Malyl-CoA; L-erythro-3-Methylmalyl-CoA; 2-Methylfumaryl-CoA; N-Formylderivatives; (2S)-Ethylmalonyl-CoA; (2S)-Methylsuccinyl-CoA; (2R)-Ethylmalonyl-CoA; D-Ribulose 1-phosphate

[Related pathways]
  Glycolysis / Gluconeogenesis; Citrate cycle (TCA cycle); Pentose phosphate pathway; Purine metabolism; Alanine, aspartate and glutamate metabolism; Glycine, serine and threonine metabolism; Pyruvate metabolism; Carbon fixation by Calvin cycle; Nitrogen metabolism
